EMBL GEMs Reichenbachiella faecimaris DSM 26133: Methionine Metabolism
Organism: Reichenbachiella faecimaris DSM 26133
19 reactions and 11 genes.
The model file names no subsystems; reactions are grouped by the subsystem or pathway that their identifiers have in BiGG, VMH, KEGG or MetaCyc, so a group may be only a fragment of its pathway.

- Acetyl-CoA + L-Homoserine <=> CoA + O Acetyl L homoserine in the cytosol. Homoserine O trans acetylase (EC 2.3.1.31), encoded by WP_084373877.1 or WP_084374020.1.
- Hydrogen sulfide + O Acetyl L homoserine => Acetate + H+ + L-Homocysteine in the cytosol. O acetylhomoserine  thiol  lyase (EC 2.5.1.49), encoded by WP_084372993.1 or WP_084374020.1.
- S-Adenosyl-L-homocysteine + H2O <=> Adenosine + L-Homocysteine in the cytosol. Adenosylhomocysteinase (EC 3.3.1.1), encoded by WP_084371867.1.
- L-Homocysteine + L-Serine => L-Cystathionine + H2O in the cytosol. Cystathionine beta synthase (EC 4.2.1.22), encoded by WP_084371615.1.
- L-Cystathionine + H2O => 2-Oxobutanoate + L-Cysteine + Ammonium in the cytosol. Cystathionine g lyase (EC 4.4.1.1), encoded by WP_084372993.1.
- L-Cysteine + O Acetyl L homoserine => Acetate + L-Cystathionine + H+ in the cytosol. Metb1 (EC 2.5.1.48), encoded by WP_084372993.1.
- L-Cysteine + O-Succinyl-L-homoserine => L-Cystathionine + H+ + Succinate in the cytosol. O-succinylhomoserine lyase (L-cysteine) (EC 2.5.1.48), encoded by WP_084372993.1.
- 5-Methyltetrahydrofolate + L-Homocysteine => H+ + L-Methionine + 5,6,7,8-Tetrahydrofolate in the cytosol. Methionine synthase (EC 2.1.1.13), encoded by WP_084371087.1.
- ATP + H2O + L-Methionine => S-Adenosyl-L-methionine + Phosphate + Diphosphate in the cytosol. Methionine adenosyltransferase (EC 2.5.1.6), encoded by WP_084373113.1.
- S-Adenosyl-L-methionine + Cytosine <=> S-Adenosyl-L-homocysteine + H+ + 5-Methylcytosine in the cytosol. Cytosine 5 methyltransferase (EC 2.1.1.37), no gene assigned.
- H2O + L-Methionine => 2-Oxobutanoate + Ammonium + Methanethiol in the cytosol. Methionine g lyase (EC 4.4.1.11), encoded by WP_084374020.1.
- Hydrogen peroxide + L-Methionine => H2O + L-Methionine Sulfoxide in the cytosol. Methionine oxidation (spontaneous), spontaneous (no gene).
- L-Methionine Sulfoxide + Reduced thioredoxin => H2O + L-Methionine + Oxidized thioredoxin in the cytosol. L-methionine-S-oxide reductase (EC 1.8.4.14), encoded by WP_084373980.1.
- Hydrogen peroxide + L-Methionine => H2O + L-methionine-R-sulfoxide in the cytosol. Methionine oxidation 2 (spontaneous), spontaneous (no gene).
- L-methionine-R-sulfoxide + Reduced thioredoxin => H2O + L-Methionine + Oxidized thioredoxin in the cytosol. L-methionine-R-sulfoxide reductase (EC 1.8.4.14), encoded by WP_084373206.1 or (WP_084370728.1 and WP_084373206.1) or (WP_084370728.1 and WP_084374704.1).
- 5-Methyltetrahydrofolate + L-Homocysteine => L-Methionine + 5,6,7,8-Tetrahydrofolate in the cytosol. METS (EC 2.1.1.13), encoded by WP_084371087.1.
- L-Homoserine + Succinyl-CoA => CoA + O-Succinyl-L-homoserine in the cytosol. Homoserine O-succinyltransferase (EC 2.3.1.46), no gene assigned.
- Hydrogen sulfide + O-Succinyl-L-homoserine => H+ + L-Homocysteine + Succinate in the cytosol. O-succinylhomoserine lyase (H2S) (EC 2.5.1.48), encoded by WP_084372993.1 or WP_084374020.1.
- H2O + O-Succinyl-L-homoserine => 2-Oxobutanoate + H+ + Ammonium + Succinate in the cytosol. O succinylhomoserine lyase  elimination   reversible (EC 4.2.99.9), encoded by WP_084372993.1.